Organism: Falseniella ignava CCUG 37419. Proteins placed by automatic annotation (unreviewed entries).

Sub-pathway: phosphatidylglycerol from CDP-diacylglycerol
Step 1 of 2: CDP-diacylglycerol--glycerol-3-phosphate 1-phosphatidyltransferase (EC 2.7.8.5). Genes: HMPREF9707_00700 (K1LQW5)
  a CDP-1,2-diacyl-sn-glycerol + sn-glycerol 3-phosphate = a 1,2-diacyl-sn-glycero-3-phospho-(1'-sn-glycero-3'-phosphate) + CMP + H(+) [RHEA:12593]

Pathway: phosphatidylglycerol biosynthesis (phospholipid metabolism) in Falseniella ignava CCUG 37419.
